A KEGG organism pathway
Organism: Saccharibacillus brassicae (Prokaryotes > Bacteria > Bacilli > Saccharibacillus)
Derived from the reference map by orthology, which does not show that the pathway is active here.

[Reaction sequence 1]
1) L-Glutamate => L-Glutamyl-tRNA(Glu). tRNA(Glu) + L-Glutamate + ATP <=> L-Glutamyl-tRNA(Glu) + Diphosphate + AMP (R05578, EC 6.1.1.17). Catalysed by glutamyl-tRNA synthetase: FFV09_20195.
2) L-Glutamyl-tRNA(Glu) => (S)-4-Amino-5-oxopentanoate. L-Glutamyl-tRNA(Glu) + NADPH + H+ <=> (S)-4-Amino-5-oxopentanoate + tRNA(Glu) + NADP+ (R04109, EC 1.2.1.70). Catalysed by glutamyl-tRNA reductase: FFV09_04070.
3) (S)-4-Amino-5-oxopentanoate => 5-Aminolevulinate. 5-Aminolevulinate <=> (S)-4-Amino-5-oxopentanoate (R02272, EC 5.4.3.8). Catalysed by glutamate-1-semialdehyde 2,1-aminomutase: hemL (FFV09_04040), FFV09_14060.
4) 5-Aminolevulinate => Porphobilinogen. 2 5-Aminolevulinate <=> Porphobilinogen + 2 H2O (R00036, EC 4.2.1.24). Catalysed by porphobilinogen synthase: hemB (FFV09_04045).
5) Porphobilinogen => Hydroxymethylbilane. 4 Porphobilinogen + H2O <=> Hydroxymethylbilane + 4 Ammonia (R00084, EC 2.5.1.61). Catalysed by hydroxymethylbilane synthase: hemC (FFV09_04055).
6) Hydroxymethylbilane => Uroporphyrinogen III. Hydroxymethylbilane <=> Uroporphyrinogen III + H2O (R03165, EC 4.2.1.75). Catalysed by uroporphyrinogen-III synthase: FFV09_08770; uroporphyrinogen III methyltransferase / synthase: cobA (FFV09_04050).
7) Uroporphyrinogen III => Coproporphyrinogen III. Uroporphyrinogen III <=> Coproporphyrinogen III + 4 CO2 (R03197, EC 4.1.1.37). Catalysed by uroporphyrinogen decarboxylase: hemE (FFV09_18320).
8) Coproporphyrinogen III => Protoporphyrinogen IX. Coproporphyrinogen III + 2 S-Adenosyl-L-methionine <=> Protoporphyrinogen IX + 2 CO2 + 2 L-Methionine + 2 5'-Deoxyadenosine (R06895, EC 1.3.98.3). Catalysed by oxygen-independent coproporphyrinogen III oxidase: FFV09_01115.
9) Protoporphyrinogen IX => Protoporphyrin. Protoporphyrinogen IX + 3 Oxygen <=> Protoporphyrin + 3 Hydrogen peroxide (R03222, EC 1.3.3.4). Catalysed by protoporphyrinogen/coproporphyrinogen III oxidase: hemG (FFV09_18330).
10) Protoporphyrin => Heme. Protoporphyrin + Fe2+ <=> Heme + 2 H+ (R00310, EC 4.98.1.1). Catalysed by protoporphyrin/coproporphyrin ferrochelatase: FFV09_18325.

[Reaction sequence 2]
1) L-Glutamyl-tRNA(Glu) => (S)-4-Amino-5-oxopentanoate. Reaction R04109 (FFV09_04070), as in step 2 of reaction sequence 1.
2) (S)-4-Amino-5-oxopentanoate => 5-Aminolevulinate. Reaction R02272 (hemL, FFV09_14060), as in step 3 of reaction sequence 1.
3) 5-Aminolevulinate => Porphobilinogen. Reaction R00036 (hemB), as in step 4 of reaction sequence 1.
4) Porphobilinogen => Hydroxymethylbilane. Reaction R00084 (hemC), as in step 5 of reaction sequence 1.
5) Hydroxymethylbilane => Uroporphyrinogen III. Reaction R03165 (FFV09_08770, cobA), as in step 6 of reaction sequence 1.
6) Uroporphyrinogen III => Coproporphyrinogen III. Reaction R03197 (hemE), as in step 7 of reaction sequence 1.
7) Coproporphyrinogen III => Coproporphyrin III. Coproporphyrinogen III + 3 Oxygen <=> Coproporphyrin III + 3 Hydrogen peroxide (R04178, EC 1.3.3.15). Catalysed by protoporphyrinogen/coproporphyrinogen III oxidase: hemG.
8) Coproporphyrin III => Fe-coproporphyrin III. Fe-coproporphyrin III + 2 H+ <=> Coproporphyrin III + Fe2+ (R11329, EC 4.99.1.9). Catalysed by protoporphyrin/coproporphyrin ferrochelatase: FFV09_18325.
9) Fe-coproporphyrin III => Heme. Fe-coproporphyrin III + 2 Hydrogen peroxide <=> Heme + 2 CO2 + 4 H2O (R11522, EC 1.3.98.5). Catalysed by hydrogen peroxide-dependent heme synthase: FFV09_06435.

[Reaction sequence 3 (genes listed for only part of it)]
1) L-Glutamyl-tRNA(Glu) => (S)-4-Amino-5-oxopentanoate. Reaction R04109 (FFV09_04070), as in step 2 of reaction sequence 1.
2) (S)-4-Amino-5-oxopentanoate => 5-Aminolevulinate. Reaction R02272 (hemL, FFV09_14060), as in step 3 of reaction sequence 1.
3) 5-Aminolevulinate => Porphobilinogen. Reaction R00036 (hemB), as in step 4 of reaction sequence 1.
4) Porphobilinogen => Hydroxymethylbilane. Reaction R00084 (hemC), as in step 5 of reaction sequence 1.
5) Hydroxymethylbilane => Uroporphyrinogen III. Reaction R03165 (FFV09_08770, cobA), as in step 6 of reaction sequence 1.
6) Uroporphyrinogen III => Precorrin 2. 2 S-Adenosyl-L-methionine + Uroporphyrinogen III <=> 2 S-Adenosyl-L-homocysteine + Precorrin 2 (R03194, EC 2.1.1.107). Catalysed by uroporphyrin-III C-methyltransferase: cobA (FFV09_12105); uroporphyrinogen III methyltransferase / synthase: cobA.
7) Precorrin 2 => Sirohydrochlorin. Precorrin 2 + NAD+ <=> Sirohydrochlorin + NADH + H+ (R03947, EC 1.3.1.76). Catalysed by precorrin-2 dehydrogenase: FFV09_04060.
8) Sirohydrochlorin => Siroheme. Reaction R02864. No gene is listed for this step.

[Further reactions]
- Cob(II)yrinate a,c diamide => Adenosyl cobyrinate a,c diamide. 2 ATP + 2 Cob(II)yrinate a,c diamide + [Reduced NADPH---hemoprotein reductase] <=> 2 Triphosphate + 2 Adenosyl cobyrinate a,c diamide + [Oxidized NADPH---hemoprotein reductase] (R12184, EC 2.5.1.17). Catalysed by cob(I)alamin adenosyltransferase: FFV09_17615.
- Cob(I)yrinate a,c diamide => Adenosyl cobyrinate a,c diamide. Cob(I)yrinate a,c diamide + ATP <=> Adenosyl cobyrinate a,c diamide + Triphosphate (R05220, EC 2.5.1.17). Catalysed by cob(I)alamin adenosyltransferase: FFV09_17615.
- Uroporphyrinogen I => Coproporphyrinogen I. Uroporphyrinogen I <=> Coproporphyrinogen I + 4 CO2 (R04972, EC 4.1.1.37). Catalysed by uroporphyrinogen decarboxylase: hemE.
- Bilirubin beta-diglucuronide => D-Urobilinogen. Bilirubin beta-diglucuronide + 2 H2O + 3 Reduced acceptor <=> D-Urobilinogen + 2 D-Glucuronate + 3 Acceptor (R04979, EC 3.2.1.31). Catalysed by beta-glucuronidase: FFV09_21090.
- Heme => Heme O. Heme + H2O + trans,trans-Farnesyl diphosphate <=> Heme O + Diphosphate (R07411, EC 2.5.1.141). Catalysed by heme o synthase: cyoE (FFV09_06615).
- Cob(I)alamin => Cobamide coenzyme. ATP + Cob(I)alamin <=> Triphosphate + Cobamide coenzyme (R01492, EC 2.5.1.17). Catalysed by cob(I)alamin adenosyltransferase: FFV09_17615.
- Cobinamide => Adenosyl cobinamide. ATP + Cobinamide <=> Triphosphate + Adenosyl cobinamide (R07268, EC 2.5.1.17). Catalysed by cob(I)alamin adenosyltransferase: FFV09_17615.

[Other genes on the map]
- FFV09_06540: heme

This pathway is Porphyrin metabolism - Saccharibacillus brassicae.
KEGG pathway saca00860
Class: Metabolism > Metabolism of cofactors and vitamins

[Modules complete in this genome]
- Heme biosynthesis, plants and bacteria, glutamate => heme (M00121)
- Heme biosynthesis, bacteria, glutamyl-tRNA => coproporphyrin III => heme (M00926)
